Organism: Xenopus tropicalis

Inferred computationally, by protein orthology, from the curated human pathway; names of forms and residue numbers follow that pathway's proteins.

Steps in order:

Reaction 1: UXS1 tetramer decarboxylates UDP-glucuronate to UDP-xylose
Inputs: H+ + UDP-GlcA
Outputs: CO2 + UDP-Xyl
Takes place in: Golgi lumen
Catalysed by: UXS1 tetramer [Golgi membrane], UDP-glucuronate decarboxylase activity (EC 4.1.1.35)
Where:
  UDP-GlcA = UDP-alpha-D-glucuronate(3-)
  UDP-Xyl = UDP-alpha-D-xylose(2-)
  UXS1 tetramer = complex of 4 UXS1:NAD+
  UXS1:NAD+ = complex of NAD, UXS1
Evidence (PubMed): 11877387, 23656592, 25521717, 22810237
Next: step 2

Reaction 2: XYLTs transfer Xyl to core protein
Inputs: GAG core proteins + UDP-Xyl
Outputs: (Xyl)1 (Ser)1 + H+ + UDP
Takes place in: Golgi lumen
Catalysed by: XYLT1, XYLT2 [Golgi membrane], protein xylosyltransferase activity (EC 2.4.2.26)
Where:
  GAG core proteins = any of AGRN(30-2068), GPC1, GPC2, GPC3(25-?), GPC4, GPC6, SDC1, SDC2, SDC3, BCAN, BGN, CSPG5, NCAN, VCAN
  (Xyl)1 (Ser)1 = any of XylS-AGRN(30-2068), XylS-GPC1, XylS-GPC2, XylS-GPC3(25-?), XylS-GPC4, XylS-GPC6, XylS-SDC1, XylS-SDC2, XylS-SDC3, XylS-BCAN, XylS-BGN, XylS-CSPG5, XylS-NCAN, XylS-VCAN
  XylS-AGRN(30-2068): with O-xylosyl-L-serine
  XylS-GPC1: with O-xylosyl-L-serine
  XylS-GPC2: with O-xylosyl-L-serine
  XylS-GPC3(25-?): with O-xylosyl-L-serine
  XylS-GPC4: with O-xylosyl-L-serine
  XylS-GPC6: with O-xylosyl-L-serine
  XylS-SDC1: with O-xylosyl-L-serine
  XylS-SDC2: with O-xylosyl-L-serine
  XylS-SDC3: with O-xylosyl-L-serine
  XylS-BCAN: with O-xylosyl-L-serine
  XylS-BGN: with O-xylosyl-L-serine
  XylS-CSPG5: with O-xylosyl-L-serine
  XylS-NCAN: with O-xylosyl-L-serine
  XylS-VCAN: with O-xylosyl-L-serine
  XYLT1, XYLT2 = any of XYLT1, XYLT2
Evidence (PubMed): 15294915, 15461586, 17194707, 11099377
Follows, from another pathway: SLC35B4 mediates the transport of UDP-xylose into the Golgi lumen
Next: step 3

Reaction 3: Galactose is the second sugar added in the tetrasaccharide linker
Inputs: (Xyl)1 (Ser)1 + UDP-Gal
Outputs: H+ + UDP + Gal-Xyl-proteins
Takes place in: Golgi lumen
Catalysed by: b4galt7 [Golgi membrane], xylosylprotein 4-beta-galactosyltransferase activity (EC 2.4.1.133)
Where:
  UDP-Gal = UDP-alpha-D-galactose(2-)
  Gal-Xyl-proteins = any of Gal-Xyl-AGRN, Gal-Xyl-GPC1, Gal-Xyl-GPC2, Gal-Xyl-GPC3, Gal-Xyl-GPC4, Gal-Xyl-GPC6, Gal-Xyl-SDC1, Gal-Xyl-SDC2, Gal-Xyl-SDC3, Gal-Xyl-BCAN, Gal-Xyl-BGN, Gal-Xyl-CSPG5, Gal-Xyl-NCAN, Gal-Xyl-VCAN
  Gal-Xyl-AGRN: with O-xylosyl-L-serine
  Gal-Xyl-GPC1: with O-xylosyl-L-serine
  Gal-Xyl-GPC2: with O-xylosyl-L-serine
  Gal-Xyl-GPC3: with O-xylosyl-L-serine
  Gal-Xyl-GPC4: with O-xylosyl-L-serine
  Gal-Xyl-GPC6: with O-xylosyl-L-serine
  Gal-Xyl-SDC1: with O-xylosyl-L-serine
  Gal-Xyl-SDC2: with O-xylosyl-L-serine
  Gal-Xyl-SDC3: with O-xylosyl-L-serine
  Gal-Xyl-BCAN: with O-xylosyl-L-serine
  Gal-Xyl-BGN: with O-xylosyl-L-serine
  Gal-Xyl-CSPG5: with O-xylosyl-L-serine
  Gal-Xyl-NCAN: with O-xylosyl-L-serine
  Gal-Xyl-VCAN: with O-xylosyl-L-serine
Evidence (PubMed): 10506123, 10473568
Next: step 4

Reaction 4: B3GALT6 transfers Gal to the tetrasaccharide linker
Inputs: UDP-Gal + Gal-Xyl-proteins
Outputs: H+ + UDP + Gal-Gal-Xyl-proteins
Takes place in: Golgi lumen
Catalysed by: b3galt6 [Golgi membrane], galactosylxylosylprotein 3-beta-galactosyltransferase activity (EC 2.4.1.134)
Where:
  Gal-Gal-Xyl-proteins = any of Gal-Gal-Xyl-AGRN, Gal-Gal-Xyl-GPC1, Gal-Gal-Xyl-GPC2, Gal-Gal-Xyl-GPC3, Gal-Gal-Xyl-GPC4, Gal-Gal-Xyl-GPC6, Gal-Gal-Xyl-SDC1, Gal-Gal-Xyl-SDC2, Gal-Gal-Xyl-SDC3, Gal-Gal-Xyl-BCAN, Gal-Gal-Xyl-BGN, Gal-Gal-Xyl-CSPG5, Gal-Gal-Xyl-NCAN, Gal-Gal-Xyl-VCAN
  Gal-Gal-Xyl-AGRN: with O-xylosyl-L-serine
  Gal-Gal-Xyl-GPC1: with O-xylosyl-L-serine
  Gal-Gal-Xyl-GPC2: with O-xylosyl-L-serine
  Gal-Gal-Xyl-GPC3: with O-xylosyl-L-serine
  Gal-Gal-Xyl-GPC4: with O-xylosyl-L-serine
  Gal-Gal-Xyl-GPC6: with O-xylosyl-L-serine
  Gal-Gal-Xyl-SDC1: with O-xylosyl-L-serine
  Gal-Gal-Xyl-SDC2: with O-xylosyl-L-serine
  Gal-Gal-Xyl-SDC3: with O-xylosyl-L-serine
  Gal-Gal-Xyl-BCAN: with O-xylosyl-L-serine
  Gal-Gal-Xyl-BGN: with O-xylosyl-L-serine
  Gal-Gal-Xyl-CSPG5: with O-xylosyl-L-serine
  Gal-Gal-Xyl-NCAN: with O-xylosyl-L-serine
  Gal-Gal-Xyl-VCAN: with O-xylosyl-L-serine
Evidence (PubMed): 11551958, 9892646
Next: step 5

Reaction 5: B3GAT dimers transfer GlcA to tetrasaccharide linker
Inputs: UDP-GlcA + Gal-Gal-Xyl-proteins
Outputs: H+ + UDP + GlcA-Gal-Gal-Xyl-proteins
Takes place in: Golgi lumen
Catalysed by: B3GAT dimers [Golgi membrane], galactosylgalactosylxylosylprotein 3-beta-glucuronosyltransferase activity (EC 2.4.1.135)
Where:
  GlcA-Gal-Gal-Xyl-proteins = any of GlcA-Gal-Gal-Xyl-AGRN, GlcA-Gal-Gal-Xyl-GPC1, GlcA-Gal-Gal-Xyl-GPC2, GlcA-Gal-Gal-Xyl-GPC3, GlcA-Gal-Gal-Xyl-GPC4, GlcA-Gal-Gal-Xyl-GPC6, GlcA-Gal-Gal-Xyl-SDC1, GlcA-Gal-Gal-Xyl-SDC2, GlcA-Gal-Gal-Xyl-SDC3, GlcA-Gal-Gal-Xyl-BCAN, GlcA-Gal-Gal-Xyl-BGN, GlcA-Gal-Gal-Xyl-CSPG5, GlcA-Gal-Gal-Xyl-NCAN, GlcA-Gal-Gal-Xyl-VCAN
  GlcA-Gal-Gal-Xyl-AGRN: with O-xylosyl-L-serine
  GlcA-Gal-Gal-Xyl-GPC1: with O-xylosyl-L-serine
  GlcA-Gal-Gal-Xyl-GPC2: with O-xylosyl-L-serine
  GlcA-Gal-Gal-Xyl-GPC3: with O-xylosyl-L-serine
  GlcA-Gal-Gal-Xyl-GPC4: with O-xylosyl-L-serine
  GlcA-Gal-Gal-Xyl-GPC6: with O-xylosyl-L-serine
  GlcA-Gal-Gal-Xyl-SDC1: with O-xylosyl-L-serine
  GlcA-Gal-Gal-Xyl-SDC2: with O-xylosyl-L-serine
  GlcA-Gal-Gal-Xyl-SDC3: with O-xylosyl-L-serine
  GlcA-Gal-Gal-Xyl-BCAN: with O-xylosyl-L-serine
  GlcA-Gal-Gal-Xyl-BGN: with O-xylosyl-L-serine
  GlcA-Gal-Gal-Xyl-CSPG5: with O-xylosyl-L-serine
  GlcA-Gal-Gal-Xyl-NCAN: with O-xylosyl-L-serine
  GlcA-Gal-Gal-Xyl-VCAN: with O-xylosyl-L-serine
  B3GAT dimers = any of B3GAT3:Mn2+ dimer, B3GAT1 dimer, B3GAT2 dimer
  B3GAT3:Mn2+ dimer = complex of 2 b3gat3, 2 Mn2+
  B3GAT1 dimer = complex of Mn2+, 2 b3gat1
  B3GAT2 dimer = complex of 2 b3gat2, Mn2+
Evidence (PubMed): 14993226, 10842173, 9506957, 12522689
Next: step 6
Leads on, in another pathway, to: CSGALNACTs transfer GalNAc to CS linker glycan; EXTL3 dimer transfers GlcNAc to the GAG linker

Reaction 6: FAM20B phosphorylates Xyl moiety
Inputs: GlcA-Gal-Gal-Xyl-proteins [Golgi lumen] + ATP [cytosol]
Outputs: ADP [cytosol] + H+ [Golgi lumen] + GlcA-Gal-Gal-XylP-proteins [Golgi lumen]
Catalysed by: FAM20B [Golgi membrane], phosphotransferase activity, alcohol group as acceptor (EC 2.7.1)
Where:
  GlcA-Gal-Gal-XylP-proteins = any of GlcA-Gal-Gal-XylP-AGRN, GlcA-Gal-Gal-XylP-BCAN, GlcA-Gal-Gal-XylP-BGN, GlcA-Gal-Gal-XylP-CSPG5, GlcA-Gal-Gal-XylP-GPC1, GlcA-Gal-Gal-XylP-GPC2, GlcA-Gal-Gal-XylP-GPC3, GlcA-Gal-Gal-XylP-GPC4, GlcA-Gal-Gal-XylP-GPC6, GlcA-Gal-Gal-XylP-NCAN, GlcA-Gal-Gal-XylP-SDC1, GlcA-Gal-Gal-XylP-SDC2, GlcA-Gal-Gal-XylP-SDC3, GlcA-Gal-Gal-XylP-VCAN
  GlcA-Gal-Gal-XylP-AGRN: with O-xylosyl-L-serine
  GlcA-Gal-Gal-XylP-BCAN: with O-xylosyl-L-serine
  GlcA-Gal-Gal-XylP-BGN: with O-xylosyl-L-serine
  GlcA-Gal-Gal-XylP-CSPG5: with O-xylosyl-L-serine
  GlcA-Gal-Gal-XylP-GPC1: with O-xylosyl-L-serine
  GlcA-Gal-Gal-XylP-GPC2: with O-xylosyl-L-serine
  GlcA-Gal-Gal-XylP-GPC3: with O-xylosyl-L-serine
  GlcA-Gal-Gal-XylP-GPC4: with O-xylosyl-L-serine
  GlcA-Gal-Gal-XylP-GPC6: with O-xylosyl-L-serine
  GlcA-Gal-Gal-XylP-NCAN: with O-xylosyl-L-serine
  GlcA-Gal-Gal-XylP-SDC1: with O-xylosyl-L-serine
  GlcA-Gal-Gal-XylP-SDC2: with O-xylosyl-L-serine
  GlcA-Gal-Gal-XylP-SDC3: with O-xylosyl-L-serine
  GlcA-Gal-Gal-XylP-VCAN: with O-xylosyl-L-serine
Evidence (PubMed): 19473117, 31885391
Next: step 7

Reaction 7: PXYLP1 dephosphorylates Xyl moiety
Inputs: H2O + GlcA-Gal-Gal-XylP-proteins
Outputs: GlcA-Gal-Gal-Xyl-proteins + Pi
Takes place in: Golgi lumen
Catalysed by: PXYLP1 [Golgi membrane], phosphatase activity (EC 3.1.3)
Evidence (PubMed): 24425863, 31885391

Genes (24): agrn, b3galt6, b3gat1, b3gat2, b3gat3, b4galt7, bcan, bgn, cspg5, fam20b, gpc1, gpc2, gpc3, gpc4, gpc6, ncan, pxylp1, sdc1, sdc2, sdc3, uxs1, vcan, xylt1, xylt2

These steps make up the pathway: Glycosaminoglycan-protein linkage region biosynthesis
Reactome R-XTR-1971475; GO: glycosaminoglycan-protein linkage region biosynthetic process (GO:0120532)

Part of: Glycosaminoglycan metabolism

Evidence (PubMed): 4139221, 17239764